Organism: Marinobacterium iners DSM 11526. Proteins placed by automatic annotation (unreviewed entries).

Sub-pathway: FAD from FMN
Step 1 of 1: FAD synthase (EC 2.7.7.2); riboflavin kinase (EC 2.7.1.26). Genes: SAMN02745729_107154 (A0A1H4E4F4)
  FMN + ATP + H(+) = FAD + diphosphate [RHEA:17237]
  riboflavin + ATP = FMN + ADP + H(+) [RHEA:14357]

Pathway: FAD biosynthesis (cofactor biosynthesis) in Marinobacterium iners DSM 11526.
